Organism: Candidatus Izimaplasma bacterium HR1, genome GCA_000755705.1 (Mycoplasmota); 1 of 9 orthologous groups of one pathway present.

- UbiG, 2-polyprenyl-6-hydroxyphenol methylase (COG2227; EC 2.1.1.222): KQ51_00765 (AIO18645.1, 218 aa)
Not found in this genome: UbiC (COG3161), UbiA (COG0382), UbiD (COG0043), UbiX (COG0163), UbiH (COG0654), AarF (COG0661), COQ7 (COG2941), COQ4 (COG5031)

Pathway or system: Ubiquinone biosynthesis.
